Organism: Thermotomaculum hydrothermale AC55, genome GCF_016592575.1 (Acidobacteriota); 1 of 6 orthologous groups of one pathway present.

- RnfC, Na+-translocating ferredoxin:NAD+ oxidoreductase  RNF, RnfC subunit (COG4656; EC 7.2.1.2): TTHT_RS02865 (WP_201328533.1, 435 aa)
  2 reduced [2Fe-2S]-[ferredoxin] + Na(+)(in) + NAD(+) + H(+) = 2 oxidized [2Fe-2S]-[ferredoxin] + Na(+)(out) + NADH
Not found in this genome: RnfA (COG4657), RnfB (COG2878), RnfD (COG4658), RnfE (COG4660), RnfG (COG4659)

Pathway or system: Na+-translocating Fd:NADH oxidoreductase.
